Organism: Anaerosacchariphilus polymeriproducens. Proteins placed by automatic annotation (unreviewed entries).

Other members. Genes: efp (DWV06_04825, A0A371AXP9)

Pathway: polypeptide chain elongation (protein biosynthesis) in Anaerosacchariphilus polymeriproducens.
